1-deoxy-D-xylulose 5-phosphate biosynthesis in Sandaracinobacter neustonicus

Class: Metabolic intermediate biosynthesis. Proteins placed by automatic annotation (unreviewed entries).

Sub-pathway: 1-deoxy-D-xylulose 5-phosphate from D-glyceraldehyde 3-phosphate and pyruvate
Step 1 of 1: 1-deoxy-D-xylulose-5-phosphate synthase (EC 2.2.1.7). Genes: dxs (FJQ54_09225, A0A501XK79)
  D-glyceraldehyde 3-phosphate + pyruvate + H(+) = 1-deoxy-D-xylulose 5-phosphate + CO2 [RHEA:12605]
